GDP-alpha-D-mannose biosynthesis in Paramormyrops kingsleyae

Class: Nucleotide-sugar biosynthesis. Proteins placed by automatic annotation (unreviewed entries).

Sub-pathway: alpha-D-mannose 1-phosphate from D-fructose 6-phosphate
Step 1 of 2: mannose-6-phosphate isomerase (EC 5.3.1.8). Genes: ENSPKIG00000023570.1 (A0A3B3QM79)
  D-mannose 6-phosphate = D-fructose 6-phosphate [RHEA:12356]
Step 2 of 2: phosphomannomutase (EC 5.4.2.8). Genes: ENSPKIG00000020367.1 (A0A3B3QAS1), ENSPKIG00000003003.1 (A0A3B3RE04)
  alpha-D-mannose 1-phosphate = D-mannose 6-phosphate [RHEA:11140]

Not placed at a step:
Other members. Genes: ENSPKIG00000010618.1 (A0A3B3SGE4)
